Selenocysteinyl-tRNA(Sec) biosynthesis in Blastococcus aggregatus

Class: Aminoacyl-tRNA biosynthesis. Proteins placed by automatic annotation (unreviewed entries).

Sub-pathway: L-seryl-tRNA(Sec) from L-serine and tRNA(Sec)
Step 1 of 1: serine--tRNA ligase (EC 6.1.1.11). Genes: serS (SAMN05660748_1121, A0A285V2W1)
  tRNA(Sec) + L-serine + ATP = L-seryl-tRNA(Sec) + AMP + diphosphate + H(+) [RHEA:42580]
  tRNA(Ser) + L-serine + ATP = L-seryl-tRNA(Ser) + AMP + diphosphate + H(+) [RHEA:12292]

Sub-pathway: selenocysteinyl-tRNA(Sec) from L-seryl-tRNA(Sec) (bacterial route)
Step 1 of 1: L-seryl-tRNA(Sec) selenium transferase (EC 2.9.1.1). Genes: selA (SAMN05660748_4137, A0A285VF63)
  L-seryl-tRNA(Sec) + selenophosphate + H(+) = L-selenocysteinyl-tRNA(Sec) + phosphate [RHEA:22728]
